Two-component system - Sanguibacter keddieii
KEGG pathway ske02020
Organism: Sanguibacter keddieii (Prokaryotes > Bacteria > Actinomycetota > Sanguibacter)
Derived from the reference map by orthology, which does not show that the pathway is active here.
Class: Environmental Information Processing > Signal transduction

[Interactions and regulation (reference wiring, genes placed by orthology)]
Key: -> activation, -| inhibition, => induced expression, =| repressed expression, --- binding, -+- dissociation, ..> indirect effect, -/- lost interaction, ... state change.
Orthophosphate is linked to Sked_16710 [phoR]/Sked_08080 [phoR]/Sked_35660 [phoR] (relation type not given)
Orthophosphate is linked to Sked_31890 [senX3] (relation type not given)
Sked_31890 [senX3] -> Sked_31880 [regX3] (phosphorylation)
Sked_31880 [regX3] => Sked_03560 [ALP]; Sked_31870 [pstS]; Sked_31890 [senX3]
Potassium cation -> Sked_27030 [kdpD]
Sked_27030 [kdpD] -> Sked_27020 [kdpE] (phosphorylation)
Sked_27020 [kdpE] => Sked_27060 [kdpA]; Sked_27050 [kdpB]; Sked_27040 [kdpC]
Sked_06610 [desK]/Sked_03850 [desK] -> Sked_03860 [desR]/Sked_06600 [desR] (phosphorylation)
CO is linked to Sked_11340 [devS] (relation type not given)
Sked_11340 [devS] -> Sked_11330 [devR] (phosphorylation)
Nitric oxide is linked to Sked_11340 [devS] (relation type not given)
Sked_09350 [mtrB] -> Sked_09340 [mtrA] (phosphorylation)
Sked_09340 [mtrA] => Sked_00010 [dnaA]
Sked_23780 [glnD] -> Sked_23790 [glnB]
the complex of Sked_30990 [cheA] + Sked_05890 [mcp] group (Sked_05890 [mcp], Sked_06110 [mcp], Sked_03110 [mcp], Sked_07600 [mcp], Sked_27420 [mcp], Sked_30920 [mcp], Sked_30950 [mcp], Sked_30970 [mcp], Sked_36630 [mcp], Sked_32360 [mcp], Sked_20550 [mcp]) + Sked_30980 [cheW] -> Sked_30870 [cheY]/Sked_30890 [cheY]; Sked_30910 [cheB] (phosphorylation)
Sked_30910 [cheB] -| Sked_05890 [mcp] group (demethylation)
Sked_30900 [cheR] -> Sked_05890 [mcp] group (methylation)
Sked_26830 [vanSAc] -> Sked_26840 [vanRAc] (phosphorylation)
Sked_26840 [vanRAc] => Sked_26850 [vanY]/Sked_09610 [vanY]/Sked_07970 [vanY]

[Genes]
Sked_16710: signal transduction histidine kinase [K07636; EC 2.7.13.3]
Sked_08080: signal transduction histidine kinase [K07636; EC 2.7.13.3]
Sked_35660: signal transduction histidine kinase [K07636; EC 2.7.13.3]
Sked_03560: Alkaline phosphatase [K01077; EC 3.1.3.1]
Sked_31890: signal transduction histidine kinase [K07768; EC 2.7.13.3]
Sked_31880: response regulator with CheY-like receiver domain and winged-helix DNA-binding domain [K07776]
Sked_31870: phosphate-binding protein [K02040]
Sked_31290: flagellin/flagellar hook associated protein [K02406]
Sked_23630: RNA polymerase, sigma 28 subunit, SigD/FliA/WhiG [K02405]
Sked_31310: RNA polymerase, sigma 28 subunit, SigD/FliA/WhiG [K02405]
Sked_31120: flagellar motor component [K02556]
Sked_27030: osmosensitive K+ channel signal transduction histidine kinase [K07646; EC 2.7.13.3]
Sked_27020: response regulator with CheY-like receiver domain and winged-helix DNA-binding domain [K07667]
Sked_27060: K+-transporting ATPase, KdpA [K01546]
Sked_27050: K+-transporting ATPase, B subunit [K01547; EC 7.2.2.6]
Sked_27040: K+-transporting ATPase, C subunit [K01548]
Sked_22000: uncharacterized protein required for cytochrome oxidase assembly [K02259; EC 1.17.99.9]
Sked_07340: trypsin-like serine protease with C-terminal PDZ domain [K08372; EC 3.4.21.-]
Sked_25880: trypsin-like serine protease with C-terminal PDZ domain [K08372; EC 3.4.21.-]
Sked_09350: signal transduction histidine kinase [K07654; EC 2.7.13.3]
Sked_09340: response regulator with CheY-like receiver domain and winged-helix DNA-binding domain [K07670]
Sked_00010: chromosomal replication initiator protein DnaA [K02313]
Sked_13190: ABC-type metal ion transport system, periplasmic component/surface adhesin [K11601]
Sked_13200: ATPase component of Mn/Zn ABC-type transporter [K11603; EC 7.2.2.5]
Sked_13210: ABC-type Mn2+/Zn2+ transport system, permease component [K11602]
Sked_26830: signal transduction histidine kinase [K18351; EC 2.7.13.3]
Sked_26840: response regulator with CheY-like receiver domain and winged-helix DNA-binding domain [K18352]
Sked_26850: D-alanyl-D-alanine carboxypeptidase [K07260; EC 3.4.17.14]
Sked_09610: D-alanyl-D-alanine carboxypeptidase [K07260; EC 3.4.17.14]
Sked_07970: D-alanyl-D-alanine carboxypeptidase [K07260; EC 3.4.17.14]
Sked_33400: malic enzyme [K00027; EC 1.1.1.38]
Sked_31000: carbon storage regulator CsrA [K03563]
Sked_06610: signal transduction histidine kinase [K07778; EC 2.7.13.3]
Sked_03850: signal transduction histidine kinase [K07778; EC 2.7.13.3]
Sked_03860: response regulator containing a CheY-like receiver domain and an HTH DNA-binding domain [K07693]
Sked_06600: response regulator containing a CheY-like receiver domain and an HTH DNA-binding domain [K07693]
Sked_11340: histidine kinase with GAF domain [K07682; EC 2.7.13.3]
Sked_11330: response regulator containing a CheY-like receiver domain and an HTH DNA-binding domain [K07695]
Sked_30600: SAF domain-containing protein [K02279]
Sked_33360: Flp pilus assembly protein, ATPase CpaF [K02283; EC 7.4.2.8]
Sked_33350: hypothetical protein [K12510]
Sked_23780: UTP:GlnB (protein PII) uridylyltransferase [K00990; EC 2.7.7.59]
Sked_23790: nitrogen regulatory protein P-II [K04751]
Sked_13790: glutamine synthetase [K01915; EC 6.3.1.2]
Sked_15370: L-glutamine synthetase [K01915; EC 6.3.1.2]
Sked_15270: L-glutamine synthetase [K01915; EC 6.3.1.2]
Sked_34950: 3-ketoacyl-CoA thiolase [K00626; EC 2.3.1.9]
Sked_06750: Na+/H+ dicarboxylate symporter [K11103]
Sked_17770: prepilin-type N-terminal cleavage/methylation domain-containing protein [K02650]
Sked_30900: MCP methyltransferase, CheR-type [K00575; EC 2.1.1.80]
Sked_05890: methyl-accepting chemotaxis protein [K03406]
Sked_06110: methyl-accepting chemotaxis protein [K03406]
Sked_03110: methyl-accepting chemotaxis protein [K03406]
Sked_07600: methyl-accepting chemotaxis protein [K03406]
Sked_27420: methyl-accepting chemotaxis protein [K03406]
Sked_30920: methyl-accepting chemotaxis protein [K03406]
Sked_30950: methyl-accepting chemotaxis protein [K03406]
Sked_30970: methyl-accepting chemotaxis protein [K03406]
Sked_36630: methyl-accepting chemotaxis protein [K03406]
Sked_32360: methyl-accepting chemotaxis protein [K03406]
Sked_20550: methyl-accepting chemotaxis protein [K03406]
Sked_30980: CheW protein [K03408]
Sked_30990: chemotaxis protein histidine kinase-like protein [K03407; EC 2.7.13.3]
Sked_30870: response regulator with CheY-like receiver, AAA-type ATPase, and DNA-binding domains [K03413]
Sked_30890: response regulator containing a CheY-like receiver domain and a GGDEF domain [K03413]
Sked_30910: response regulator receiver modulated CheB methylesterase [K03412; EC 3.1.1.61, 3.5.1.44]
Sked_13140: bacteriophytochrome (light-regulated signal transduction histidine kinase) [K11354; EC 2.7.13.3]
Sked_04890: cAMP-binding protein [K10914]
Sked_37730: L-glutaminase [K01425; EC 3.5.1.2]
Sked_11380: cytochrome bd-type quinol oxidase, subunit 1 [K00425; EC 7.1.1.7]
Sked_11370: cytochrome d oxidase cyd, subunit II [K00426; EC 7.1.1.7]
Sked_00340: protein-tyrosine-phosphatase [K25307; EC 3.1.3.48]
Sked_08700: UDP-N-acetylglucosamine 2-epimerase [K01791; EC 5.1.3.14]
Sked_08790: UDP-N-Acetylglucosamine 2-epimerase [K01791; EC 5.1.3.14]
Sked_08800: nucleotide sugar dehydrogenase [K02472; EC 1.1.1.336]
Sked_01440: cellobiohydrolase A (1,4-beta-cellobiosidase A) [K01179; EC 3.2.1.4]
Sked_05710: endoglucanase [K01179; EC 3.2.1.4]
